Pyruvate oxidation in Paraflavitalea soli 5GH32-13

Genome GCF_003555545.1 (Bacteroidota); 7 of 10 orthologous groups present.

- AcoB, Pyruvate/2-oxoglutarate/acetoin dehydrogenase complex, dehydrogenase (E1) component, beta subunit (COG0022; EC 1.2.4.1): D3H65_RS07480 (WP_317127756.1, 370 aa), D3H65_RS16600 (WP_119051379.1, 797 aa), D3H65_RS22495 (WP_119052474.1, 672 aa), D3H65_RS29400 (WP_245999617.1, 674 aa)
  N(6)-[(R)-lipoyl]-L-lysyl-[protein] + pyruvate + H(+) = N(6)-[(R)-S(8)-acetyldihydrolipoyl]-L-lysyl-[protein] + CO2
- AceF, Pyruvate/2-oxoglutarate dehydrogenase complex, dihydrolipoamide acyltransferase (E2) component (COG0508; EC 2.3.1.12): D3H65_RS14425 (WP_119050984.1, 449 aa), D3H65_RS17995 (WP_119051639.1, 414 aa), D3H65_RS27555 (WP_119053387.1, 555 aa)
  N(6)-[(R)-dihydrolipoyl]-L-lysyl-[protein] + acetyl-CoA = N(6)-[(R)-S(8)-acetyldihydrolipoyl]-L-lysyl-[protein] + CoA
- PorA, Pyruvate:ferredoxin oxidoreductase or related 2-oxoacid:ferredoxin oxidoreductase, alpha subunit (COG0674; EC 1.2.7.1): D3H65_RS24850 (WP_119052892.1, 618 aa)
  2 oxidized [2Fe-2S]-[ferredoxin] + pyruvate + CoA = 2 reduced [2Fe-2S]-[ferredoxin] + acetyl-CoA + CO2 + H(+)
- PorB, Pyruvate:ferredoxin oxidoreductase or related 2-oxoacid:ferredoxin oxidoreductase, beta subunit (COG1013; EC 1.2.7.1): D3H65_RS22195 (WP_119052417.1, 343 aa)
  2 oxidized [2Fe-2S]-[ferredoxin] + pyruvate + CoA = 2 reduced [2Fe-2S]-[ferredoxin] + acetyl-CoA + CO2 + H(+)
- PorG, Pyruvate:ferredoxin oxidoreductase or related 2-oxoacid:ferredoxin oxidoreductase, gamma subunit (COG1014; EC 1.2.7.1): D3H65_RS24850 (WP_119052892.1, 618 aa)
  2 oxidized [2Fe-2S]-[ferredoxin] + pyruvate + CoA = 2 reduced [2Fe-2S]-[ferredoxin] + acetyl-CoA + CO2 + H(+)
- AcoA, TPP-dependent pyruvate or acetoin dehydrogenase subunit alpha (COG1071; EC 1.2.4.1): D3H65_RS10915 (WP_119050344.1, 332 aa), D3H65_RS16600 (WP_119051379.1, 797 aa), D3H65_RS22495 (WP_119052474.1, 672 aa), D3H65_RS29400 (WP_245999617.1, 674 aa)
  N(6)-[(R)-lipoyl]-L-lysyl-[protein] + pyruvate + H(+) = N(6)-[(R)-S(8)-acetyldihydrolipoyl]-L-lysyl-[protein] + CO2
- PflD, Pyruvate-formate lyase (COG1882; EC 2.3.1.54): D3H65_RS05520 (WP_119049304.1, 850 aa)
  formate + acetyl-CoA = pyruvate + CoA
Not found in this genome: PorD (COG1144), AceE (COG2609), PDC1 (COG3961)
